tRNA modification in Candidatus Desulforudis audaxviator MP104C

Genome GCF_000018425.1 (Clostridia); 32 of 67 orthologous groups present.

- DusA, tRNA-dihydrouridine synthase (COG0042; EC 1.3.1.91): DAUD_RS00675 (WP_012301289.1, 334 aa)
  (1) 5,6-dihydrouridine(20) in tRNA + NADP(+) = uridine(20) in tRNA + NADPH + H(+). (2) 5,6-dihydrouridine(20) in tRNA + NAD(+) = uridine(20) in tRNA + NADH + H(+)
- MiaA, tRNA A37 N6-isopentenylltransferase MiaA (COG0324; EC 2.5.1.75): DAUD_RS02820 (WP_012301686.1, 310 aa)
  adenosine(37) in tRNA + dimethylallyl diphosphate = N(6)-dimethylallyladenosine(37) in tRNA + diphosphate
- MiaB, tRNA A37 methylthiotransferase MiaB (COG0621; EC 2.8.4.3): DAUD_RS02785 (WP_049752642.1, 441 aa), DAUD_RS04225 (WP_012301939.1, 450 aa), DAUD_RS10415 (WP_012303118.1, 450 aa)
  N(6)-dimethylallyladenosine(37) in tRNA + (sulfur carrier)-SH + AH2 + 2 S-adenosyl-L-methionine = 2-methylsulfanyl-N(6)-dimethylallyladenosine(37) in tRNA + (sulfur carrier)-H + 5'-deoxyadenosine + L-methionine + A + S-adenosyl-L-homocysteine + 2 H(+)
- TsaB, tRNA A37 threonylcarbamoyladenosine modification protein TsaB (COG1214): DAUD_RS10225 (WP_012303081.1, 238 aa)
- TsaC, tRNA A37 threonylcarbamoyladenosine synthetase subunit TsaC/SUA5/YrdC (COG0009; EC 2.7.7.87): DAUD_RS10910 (WP_041571419.1, 354 aa)
  L-threonine + hydrogencarbonate + ATP = L-threonylcarbamoyladenylate + diphosphate + H2O
- TsaD, tRNA A37 threonylcarbamoyltransferase TsaD (COG0533; EC 2.3.1.234): DAUD_RS10210 (WP_012303078.1, 338 aa)
  L-threonylcarbamoyladenylate + adenosine(37) in tRNA = N(6)-L-threonylcarbamoyladenosine(37) in tRNA + AMP + H(+)
- TsaE, tRNA A37 threonylcarbamoyladenosine biosynthesis protein TsaE (COG0802): DAUD_RS10230 (WP_012303082.1, 158 aa)
- TrmD, tRNA G37 N-methylase TrmD (COG0336; EC 2.1.1.228): DAUD_RS03340 (WP_012301782.1, 249 aa)
  guanosine(37) in tRNA + S-adenosyl-L-methionine = N(1)-methylguanosine(37) in tRNA + S-adenosyl-L-homocysteine + H(+)
- MnmA, tRNA U34 2-thiouridine synthase MnmA/TrmU, contains the PP-loop ATPase domain (COG0482; EC 2.8.1.13): DAUD_RS10325 (WP_012303100.1, 343 aa)
  S-sulfanyl-L-cysteinyl-[protein] + uridine(34) in tRNA + AH2 + ATP = 2-thiouridine(34) in tRNA + L-cysteinyl-[protein] + A + AMP + diphosphate + H(+)
- MnmE, tRNA U34 5-carboxymethylaminomethyl modifying GTPase MnmE/TrmE (COG0486): DAUD_RS11325 (WP_012303294.1, 461 aa)
- MnmG, tRNA U34 5-carboxymethylaminomethyl modifying enzyme MnmG/GidA (COG0445): DAUD_RS11320 (WP_012303293.1, 657 aa)
- PcnB, tRNA nucleotidyltransferase/poly(A) polymerase (COG0617; EC 2.7.7.72): DAUD_RS02465 (WP_012301613.1, 490 aa), DAUD_RS06070 (WP_012302300.1, 873 aa)
  a tRNA precursor + 2 CTP + ATP = a tRNA with a 3' CCA end + 3 diphosphate
- QueA, S-adenosylmethionine:tRNA-ribosyltransferase-isomerase (queuine synthetase) (COG0809; EC 2.4.99.17): DAUD_RS03445 (WP_012301803.1, 339 aa)
  7-aminomethyl-7-carbaguanosine(34) in tRNA + S-adenosyl-L-methionine = epoxyqueuosine(34) in tRNA + adenine + L-methionine + 2 H(+)
- QueC, 7-cyano-7-deazaguanine synthase (queuosine biosynthesis) (COG0603; EC 6.3.4.20): DAUD_RS06240 (WP_012302333.1, 220 aa)
  7-carboxy-7-carbaguanine + NH4(+) + 2 ATP = 7-cyano-7-carbaguanine + 2 AMP + 2 diphosphate + 2 H(+)
- QueD, 6-pyruvoyl-tetrahydropterin synthase (COG0720; EC 4.1.2.50): DAUD_RS06245 (WP_012302334.1, 126 aa)
  7,8-dihydroneopterin 3'-triphosphate + H2O = 6-carboxy-5,6,7,8-tetrahydropterin + triphosphate + acetaldehyde + 2 H(+)
- QueE, 7-carboxy-7-deazaguanine synthase NrdG/QueE (COG0602; EC:4.3.99.3): DAUD_RS06230 (WP_012302331.1, 246 aa)
  6-carboxy-5,6,7,8-tetrahydropterin + H(+) = 7-carboxy-7-carbaguanine + NH4(+)
- QueG, Epoxyqueuosine reductase QueG (queuosine biosynthesis) (COG1600; EC 1.17.99.6): DAUD_RS00740 (WP_012301299.1, 251 aa), DAUD_RS09690 (WP_041570936.1, 232 aa)
  epoxyqueuosine(34) in tRNA + AH2 = queuosine(34) in tRNA + A + H2O
- Gcd14, tRNA A58 N-methylase Trm61 (COG2519; EC 2.1.1.220): DAUD_RS07490 (WP_012302572.1, 286 aa)
  adenosine(58) in tRNA + S-adenosyl-L-methionine = N(1)-methyladenosine(58) in tRNA + S-adenosyl-L-homocysteine + H(+)
- SpoU, tRNA G18 (ribose-2'-O)-methylase SpoU (COG0566; EC 2.1.1.34): DAUD_RS01020 (WP_012301347.1, 251 aa), DAUD_RS06985 (WP_012302473.1, 272 aa)
  guanosine(18) in tRNA + S-adenosyl-L-methionine = 2'-O-methylguanosine(18) in tRNA + S-adenosyl-L-homocysteine + H(+)
- TadA, tRNA(Arg) A34 adenosine deaminase TadA (COG0590; EC 3.5.4.33): DAUD_RS00090 (WP_041570977.1, 143 aa)
  adenosine(34) in tRNA + H2O + H(+) = inosine(34) in tRNA + NH4(+)
- RluF, tRNA(Tyr)-35 pseudouridylate synthase RluF (COG1187): DAUD_RS06035 (WP_012302293.1, 238 aa)
- Tgt, Queuine/archaeosine tRNA-ribosyltransferase (COG0343; EC 2.4.2.29): DAUD_RS06860 (WP_012302453.1, 372 aa)
  7-aminomethyl-7-carbaguanine + guanosine(34) in tRNA = 7-aminomethyl-7-carbaguanosine(34) in tRNA + guanine
- TilS, tRNA(Ile)-lysidine synthase TilS/MesJ or tRNA-C32 2-thiocytidine synthase TtcA (COG0037; EC 6.3.4.19;EC 2.8.1.-): DAUD_RS00470 (WP_012301248.1, 470 aa), DAUD_RS04460 (WP_242647890.1, 298 aa), DAUD_RS05845 (WP_012302256.1, 297 aa)
  cytidine(34) in tRNA(Ile2) + L-lysine + ATP = lysidine(34) in tRNA(Ile2) + AMP + diphosphate + H(+)
- Trm4, tRNA-C34 or C48 C5-methylase Trm4/Trm9 (COG0144; EC:2.1.1.229;EC 2.1.1.-): DAUD_RS08085 (WP_012302674.1, 452 aa)
  5-(carboxymethyl)uridine(34) in tRNA + S-adenosyl-L-methionine = 5-(2-methoxy-2-oxoethyl)uridine(34) in tRNA + S-adenosyl-L-homocysteine
- TrmA, tRNA/tmRNA/rRNA uracil-C5-methylase, TrmA/RlmC/RlmD family (COG2265; EC 2.1.1.35;EC 2.1.1.189;EC 2.1.1.190): DAUD_RS02715 (WP_012301665.1, 465 aa)
  uridine(54) in tRNA + S-adenosyl-L-methionine = 5-methyluridine(54) in tRNA + S-adenosyl-L-homocysteine + H(+); uridine(747) in 23S rRNA + S-adenosyl-L-methionine = 5-methyluridine(747) in 23S rRNA + S-adenosyl-L-homocysteine + H(+); uridine(1939) in 23S rRNA + S-adenosyl-L-methionine = 5-methyluridine(1939) in 23S rRNA + S-adenosyl-L-homocysteine + H(+)
- TrmFO, Folate-dependent tRNA-U54 methylase TrmFO/GidA (COG1206; EC 2.1.1.74): DAUD_RS03045 (WP_012301723.1, 439 aa)
  (1) uridine(54) in tRNA + (6R)-5,10-methylene-5,6,7,8-tetrahydrofolate + NADH + H(+) = 5-methyluridine(54) in tRNA + (6S)-5,6,7,8-tetrahydrofolate + NAD(+). (2) uridine(54) in tRNA + (6R)-5,10-methylene-5,6,7,8-tetrahydrofolate + NADPH + H(+) = 5-methyluridine(54) in tRNA + (6S)-5,6,7,8-tetrahydrofolate + NADP(+)
- CmoM, tRNA-U34 5-carboxymethoxyuridine methylase CmoM (COG2227; EC:2.1.1.-): DAUD_RS08975 (WP_012302850.1, 298 aa)
- TapT, tRNA-U47 aminocarboxypropyltransferase TapT (COG1187; EC:2.5.1.25): DAUD_RS06035 (WP_012302293.1, 238 aa)
  a uridine in tRNA + S-adenosyl-L-methionine = a 3-[(3S)-3-amino-3-carboxypropyl]uridine in tRNA + S-methyl-5'-thioadenosine + H(+)
- TrmK, tRNA-A22 N1-methylase (COG2384; EC 2.1.1.217): DAUD_RS02560 (WP_012301631.1, 231 aa)
  adenosine(22) in tRNA + S-adenosyl-L-methionine = N(1)-methyladenosine(22) in tRNA + S-adenosyl-L-homocysteine + H(+)
- TrmL, tRNA(Leu) C34 or U34 (ribose-2'-O)-methylase TrmL, contains SPOUT domain (COG0219; EC 2.1.1.207): DAUD_RS05275 (WP_320408598.1, 152 aa)
  (1) cytidine(34) in tRNA + S-adenosyl-L-methionine = 2'-O-methylcytidine(34) in tRNA + S-adenosyl-L-homocysteine + H(+). (2) 5-carboxymethylaminomethyluridine(34) in tRNA(Leu) + S-adenosyl-L-methionine = 5-carboxymethylaminomethyl-2'-O-methyluridine(34) in tRNA(Leu) + S-adenosyl-L-homocysteine + H(+)
- TruA, tRNA-U38,U39,U40 pseudouridine synthase TruA (COG0101; EC 5.4.99.12): DAUD_RS01345 (WP_012301408.1, 250 aa)
  uridine(38/39/40) in tRNA = pseudouridine(38/39/40) in tRNA
- TruB, tRNA-U55 pseudouridine synthase TruB (COG0130; EC 5.4.99.25): DAUD_RS04685 (WP_012302028.1, 305 aa)
  uridine(55) in tRNA = pseudouridine(55) in tRNA
Not found in this genome: MiaE (COG4445), TcdA (COG1179), Bud32 (COG3642), Pcc1 (COG2892), Trm11 (COG1041), TrmB (COG0220), MnmC (COG4121), QueFC (COG0780), CCA1 (COG1746), Cgi121 (COG1617), Pus10 (COG1258), SEN2 (COG1676), SelU (COG2603), Tan1 (COG1818), Thg1 (COG4021), TiaS (COG1571), TmcA (COG1444), TmcAL (COG1323), Trl1 (COG5324), Trm5 (COG2520), Trm7 (COG0293), TrmJ (COG0565), Dcm (COG0270), CmoB (COG0500), TrmN6 (COG4123), TrmO (COG1720), TrmR (COG4122), TrmY (COG1901), Trm1 (COG1867), Trm10 (COG2419), Trm14 (COG0116), TruD (COG0585), Tyw1 (COG0731), Tyw3 (COG1590),  (COG2117)
